Organism: Lonicera japonica
Source: MapMan bin assignment (PLAZA 5.0)

Genes assigned to this bin (3):
- Lj7A76T78
- Lj4A155G89
- Lj7A83T65

MapMan bin: RNA processing > mRNA silencing > miRNA pathway > miRNA nuclease (SDN1)
Identifier: 16.9.2.6
Parent bin: RNA processing > mRNA silencing > miRNA pathway
